A KEGG organism pathway
Organism: Thermococcus aggregans (Prokaryotes > Archaea > Methanobacteriota > Thermococcus)
Projected from a reference pathway through KEGG orthologs, so not all of it need apply to this organism.
Only part of this genome's gene assignments is listed here.

Reactions:
- 2,4-Diamino-6-nitrotoluene <=> 2,4-Diamino-6-hydroxylaminotoluene (R08034, EC 1.2.7.1). Catalysed by pyruvate ferredoxin oxidoreductase alpha subunit: porA (NF865_04245); pyruvate ferredoxin oxidoreductase beta subunit: porB (NF865_04240); pyruvate ferredoxin oxidoreductase delta subunit: porD (NF865_04250).

The pathway described above: Nitrotoluene degradation - Thermococcus aggregans
KEGG pathway tagg00633
Class: Metabolism > Xenobiotics biodegradation and metabolism
